Gene list: KEGG_CALLOSE_SYNTHASE
Species: Populus trichocarpa
Database: PlantGSEA
Description: callose synthase

Genes (10):
- Potri.001G011900
- Potri.001G012200
- Potri.001G230000
- Potri.002G058700
- Potri.003G214200
- Potri.005G058300
- Potri.005G203500
- Potri.011G052400
- Potri.011G095100
- Potri.015G089300
